Organism: Triticum aestivum
Source: PlantRegMap (part 1 of 2)

Genes with the motif in their promoter (1455):
Traes_5DL_F19368496, Traes_2BL_1DEAE0F5F, Traes_6BS_37ECB1E16, Traes_3DL_A98EC29D7, Traes_5AL_9A9CE7530, Traes_7AS_458E24E37, TRAES3BF026700080CFD_g, TRAES3BF037900030CFD_g, EPlTAEG00000008782, Traes_2DL_D3CB992DB, Traes_5BL_B8C0165D2, TRAES3BF049300030CFD_g, Traes_2BL_C38DC137A, Traes_6DS_7D47E7815, Traes_1AS_EDD9E4A96, Traes_7AS_572FECBF1, Traes_5DS_97EFE4117, EPlTAEG00000000500, Traes_1BL_EC9A57F9E, Traes_6DS_02A998B21, Traes_7DS_D44B42D39, EPlTAEG00000005390, Traes_3AS_BAEAABA02, Traes_2DS_2132DCCCC, Traes_1AL_E23487510,
TRAES3BF115000080CFD_g, EPlTAEG00000007358, TRAES3BF040600020CFD_ncg, Traes_3DL_DA5971E0B, Traes_6AL_E5F10317D, Traes_5BL_3285D19B9, Traes_6DS_E40C08883, Traes_2BL_EAAB17C84, Traes_5AL_1CE07C230, Traes_3DS_E1BF0B967, Traes_3AS_6DB9C990E, Traes_4DL_E904B999B, Traes_1BS_59F91C2FE, Traes_2AL_D1ED69246, Traes_1AS_2B2592C11, Traes_1DL_88F098467, Traes_4AL_520702625, Traes_4AS_547AD04C7, Traes_6DL_0416F489D, Traes_7DL_C62739F87, TRAES3BF061600140CFD_g, Traes_7AS_AAC60B5EA, Traes_3DL_E115C9DD3, TRAES3BF038300080CFD_g, Traes_4BL_ECB2A1411,
TRAES3BF069600110CFD_g, TRAES3BF073300050CFD_g, EPlTAEG00000009461, Traes_5AL_AD0034878, Traes_1AL_ABEA95ABE, Traes_5BL_22D654E64, Traes_4BL_CE02BBD12, Traes_2DS_8DCB85D1D, Traes_6BL_4999986B1, Traes_5AL_E24612301, Traes_6DL_DA233B945, Traes_3AS_D50C8E907, EPlTAEG00000003505, Traes_1BS_8A9B3CE82, Traes_3DL_29DD6E0F6, TRAES3BF037300110CFD_g, Traes_7BS_828CB7CE0, Traes_6DL_B2B9FE28C2, Traes_1DL_AD5D017B6, Traes_4AS_4935EA969, Traes_6BS_E58F05F1C, Traes_5AL_4BF22D465, Traes_5BL_0A3D332A8, Traes_6BS_B70BC74F5, Traes_5AL_4358F11C1,
Traes_4DL_7F2D2E369, TRAES3BF002700090CFD_g, Traes_2DL_5B2C0DF1C, Traes_1DS_0A07E614A, Traes_6BL_12CACA992, Traes_4BL_F7042BD06, Traes_5BS_AFC71C60C, Traes_3AL_3474B3C6D, Traes_7BL_E3D5BA2AB, Traes_7AL_9040EE6AE, Traes_6AL_6D2C5BA1F, Traes_1AS_A3F10EEF9, Traes_1BS_CE19D80E8, Traes_6DL_9FE97F4AA, Traes_5BL_9E7FFA105, Traes_6BL_5EA965A7E, Traes_2DS_5AA2EEDB7, TRAES3BF091100060CFD_g, Traes_5AS_32C705A83, Traes_1DL_606AE76A0, Traes_5DS_511F35A45, Traes_7AL_28D2DE898, Traes_2AL_C163387EC, Traes_5AS_520702625, TRAES3BF168600100CFD_g,
Traes_6DS_F546B1AFF, Traes_7DL_F652F42F0, Traes_4BS_2B95BC31D, Traes_6DL_315652308, Traes_7DL_F2F257B36, Traes_7BS_0013131C3, Traes_4DL_48F51F930, Traes_2AL_542D2AEE4, Traes_1DS_520702625, Traes_2AL_0A38A0EFC, Traes_3B_F00776502, EPlTAEG00000005604, Traes_4BS_5D683AEC1, Traes_6DL_2E62FCBC0, Traes_1DS_570DD8F4C, Traes_4AS_39E74A03A, Traes_6AS_612D9738F, EPlTAEG00000005239, Traes_2BL_6D06FAE92, Traes_6BL_F91D1F504, EPlTAEG00000003570, Traes_4BS_A3134BC41, Traes_6DL_56442C58D, Traes_7BL_3627B14F9, Traes_7DL_3117F2A56,
EPlTAEG00000006377, Traes_1BS_9B931EE60, Traes_3DS_590EEF700, Traes_1BL_28DB0E01C, Traes_7BL_63DDAD797, TRAES3BF172200020CFD_g, Traes_4BS_0C6E2EE72, Traes_7DS_EE252D2DC, Traes_5DL_24B910506, Traes_5BS_0A799BA9E, Traes_2BL_38654CEC4, TRAES3BF046300030CFD_g, Traes_5DL_673EC3F07, Traes_2BS_FCAF45B4F, Traes_2BL_094926B66, TRAES3BF073600030CFD_g, Traes_5BS_03FA39523, Traes_4AS_F3347C96F, Traes_5DS_9F8FFD461, Traes_4DL_A8E45AC21, EPlTAEG00000008829, TRAES3BF006900020CFD_TG, Traes_7BL_84F5265561, Traes_6AS_168653E1B, EPlTAEG00000004615,
Traes_1AL_0C24CBB55, EPlTAEG00000000759, TRAES3BF018700010CFD_g, Traes_3B_91AED5BAA, Traes_2AL_31566F0BB, Traes_4DL_FAC35693E, EPlTAEG00000007010, Traes_2BL_EFCBE44E8, Traes_4AL_AAB266A02, Traes_7BL_FBA45F10E, Traes_5DL_B7A987079, TRAES3BF183000050CFD_g, Traes_7DS_A6E23734B, Traes_1AL_CF7700D6A, Traes_3DL_515DF2F4E, Traes_5BL_700283665, Traes_3AL_BC92FD650, Traes_2BS_F5C823BE4, TRAES3BF015700050CFD_g, Traes_1AL_143E57B72, Traes_2BL_81DC29FE8, Traes_4DL_AF06EEB63, EPlTAEG00000004143, Traes_2BL_D56B95BAF, Traes_2AL_3FB37A3E7,
Traes_5BL_C3B619039, Traes_2DS_8DBFD7D7F, Traes_4BL_CFAEEEA64, Traes_4AL_987BF5EF5, TRAES3BF010200010CFD_g, Traes_5DL_A94BE5252, Traes_1BS_0626E8DE7, EPlTAEG00000010152, Traes_4BS_78BF31566, Traes_1AL_6BB0848B9, Traes_2DS_90C52E7AF, TRAES3BF091000040CFD_g, Traes_5DL_09DA22A8D, Traes_2AS_0CCE2137A, Traes_5DL_CAA439D94, Traes_6BS_520702625, Traes_4AS_9F4E1225F, Traes_2DL_B47B8DF59, EPlTAEG00000001166, Traes_3DS_5F928C27D, TRAES3BF069600300CFD_g, TRAES3BF038300180CFD_g, Traes_4DS_D5304507C, Traes_2AL_E3BA2ABE8, Traes_1BL_36D203BF8,
Traes_4BS_D8001A375, Traes_1BL_50723B2C8, EPlTAEG00000007566, TRAES3BF041300120CFD_g, EPlTAEG00000009177, Traes_2BS_33A33F756, Traes_1AL_B7757AFDC, EPlTAEG00000010162, Traes_2DS_2A52AD557, Traes_2AL_4B9B7C710, Traes_2BL_F5E17E76E, Traes_7BL_3A31FC2C2, Traes_3DL_FB6484C38, Traes_6AL_E3045120A, Traes_6DS_18307F490, Traes_3AS_498FA9734, Traes_4DL_46F28FCC81, Traes_5AL_9FA138CCC, Traes_6DL_1F733F3F5, Traes_4AS_C1C054318, TRAES3BF013700070CFD_g, Traes_1AL_AB1CDEE3A, Traes_3AL_C3C4EA828, EPlTAEG00000003503, Traes_7DS_FA7B3AADD,
Traes_4AL_1F52364121, Traes_5AS_72FF67956, Traes_5BL_88D1A0D5E, TRAES3BF003200030CFD_g, Traes_3DL_624F45185, Traes_4AL_06D39C45F, Traes_3AS_345454B07, Traes_2AL_8672AB691, Traes_7BL_8169D16DA, Traes_4BL_AAC8ADF70, Traes_1AS_4D4B7A137, Traes_3AL_108550E28, Traes_4BL_CB8C9471A, TRAES3BF073600090CFD_g, TRAES3BF027200050CFD_g, TRAES3BF169000020CFD_g, Traes_3DS_051098EFB, Traes_3AL_30A93DBF5, EPlTAEG00000005823, Traes_7BS_26ADDFDC8, TRAES3BF034600030CFD_g, Traes_6BL_DBE0CA904, TRAES3BF032300070CFD_ncg, Traes_1BL_1DA646137, EPlTAEG00000007123,
Traes_2BL_A30CD58B1, Traes_1BL_AEE71A89C, Traes_2BS_DAF63D40E, Traes_5BS_1D2221052, Traes_4AL_48BCB30A1, TRAES3BF028500070CFD_g, EPlTAEG00000002530, Traes_6BS_B39D034D0, Traes_4AL_D7702A458, Traes_2BL_AC1A3ADBE, Traes_4AL_295F66FB6, Traes_7BL_96EB66FE0, Traes_6BL_5C3036661, Traes_7DS_A6AF12601, Traes_7AL_6DB6A70A0, Traes_4DL_788BB68B8, Traes_1AL_93733EE4C, Traes_2AL_11EFB4639, Traes_2AL_E89B6495A, Traes_5DL_3B3198A66, EPlTAEG00000003326, Traes_4AS_2D0E39C48, Traes_2BL_5C0F0CB0C, Traes_5BS_520702625, Traes_4AS_3C40F1AA1,
Traes_1DS_C720130A0, Traes_7DS_D417E8FEF, Traes_1BS_1AFB02122, Traes_6BS_5A5542BCC, Traes_3DL_1C09F92C9, Traes_6DS_9C46D046B, Traes_6AL_1F126AC78, TRAES3BF116200480CFD_g, Traes_2BL_B0DA0AF08, EPlTAEG00000003796, Traes_5BL_F4EC8CE12, Traes_7DS_58DD91508, Traes_5AL_4A50A1C63, Traes_5DL_1982F6078, Traes_1BS_6D7C05CD6, Traes_2DL_2104AB99B1, Traes_2DS_C1B756730, TRAES3BF273300070CFD_g, TRAES3BF070800040CFD_g, Traes_6BL_4A774D9D6, Traes_6BL_3DA377D07, Traes_4DL_B1F10AE15, Traes_5AS_4C9772BC8, Traes_2BL_1C9C425E7, TRAES3BF029300040CFD_g,
Traes_1BL_6357FA4B9, Traes_5DS_3DD5E3FE2, Traes_4BL_673D64C2B, Traes_1DL_13B9E0A10, TRAES3BF042800050CFD_g, Traes_2AL_C10FB38C2, Traes_2DL_4A704421B, Traes_2AL_662F5B347, Traes_5AL_02C1FC147, EPlTAEG00000003340, Traes_6DS_EA270CD85, Traes_1BL_A59DE4E8F, Traes_3AS_02DE247DA, Traes_2BL_14B133AEB, Traes_2AL_77F3E5201, Traes_6BS_F3A0C6531, Traes_2DL_07AA4B79F, Traes_2AL_211C351AF, TRAES3BF115600010CFD_RG, EPlTAEG00000002842, Traes_4BS_0FE21CFF0, Traes_7BL_EE72D8712, TRAES3BF060500160CFD_g, Traes_1BS_C03FFF7DF, EPlTAEG00000000049,
Traes_5BL_6231D2EE71, Traes_3AS_4D3E574D0, Traes_5BL_57FD3AD51, Traes_2AS_0D83C87D3, Traes_2AL_8E2CC1BE7, Traes_2BS_FA2CF1A0A, EPlTAEG00000007860, EPlTAEG00000005507, Traes_2BL_15E6FB482, Traes_6BL_A8051D3B8, EPlTAEG00000000198, Traes_6AL_67382187B, Traes_7AL_6ECFBD2E0, TRAES3BF081300100CFD_g, Traes_1BL_9F37159CF, Traes_2DS_4A62E3F65, Traes_6AL_482BF12A6, Traes_2DS_467C6A8A2, Traes_6BS_A1E237A11, Traes_4AL_32D2FCD9E1, Traes_3AS_F0DA553C21, EPlTAEG00000002531, Traes_4AS_3A0BFEDF9, Traes_4AS_880EB5A99, Traes_1AS_C8406F3D5,
Traes_2AL_993ED6D631, Traes_2DS_6DAA1DD8D, Traes_3DL_E3B38D142, Traes_5DL_9A1602EFB, Traes_7BL_94589D01F, Traes_3AL_D7DE23839, Traes_5DS_42420988C1, Traes_5DS_2355C0256, Traes_4DL_59DFE7A4C, Traes_6AL_DEE69C6AC, TRAES3BF116200070CFD_NCG, Traes_5BS_6D318FCF2, Traes_3DL_979B9B32C, Traes_2AL_91D571BE0, TRAES3BF072800040CFD_g, Traes_4DS_CB84FE42B, Traes_2BS_E6B24E1CD, EPlTAEG00000006625, Traes_7DS_3F91E7A16, Traes_6BL_4E8FCAA46, Traes_2DS_028A5DF77, Traes_5DL_B410488BC, Traes_5DL_2ACC7E881, Traes_4AL_C2CCF108E, EPlTAEG00000002670,
Traes_2AL_5AC3650EC, Traes_5DL_541C9DE39, Traes_2AL_02A33DC90, Traes_2BL_06F21B5CB, Traes_2AL_EB7EDF853, Traes_7AL_127770B38, Traes_2AL_86B8DBDCF, Traes_7BL_BDDD549E1, EPlTAEG00000004803, TRAES3BF053000010CFD_g, Traes_4AS_F71C13C9B, Traes_4DL_8CBA4B30A, Traes_4DL_4B844DF55, EPlTAEG00000000673, Traes_4DL_7937917C3, Traes_5BL_76BA02B70, Traes_1AL_A2BFF08CD, EPlTAEG00000006573, Traes_4BL_9E0B4C9BC1, Traes_7BL_CEFC830AA, Traes_7BL_B6BFDD0EC, Traes_3DL_2C291073A, Traes_5DS_8142E2579, Traes_6BS_85AA7A67F, Traes_7DL_97DA08203,
Traes_4DL_54FD2E172, Traes_5AL_3BB1F6364, Traes_6DL_B49D67B49, Traes_2DL_A2EAA16B6, Traes_1BL_0E506AB7D, EPlTAEG00000009508, Traes_4AL_A7318A091, EPlTAEG00000002096, Traes_1DL_53DDD6D20, Traes_5AL_CD4EE8FB4, Traes_4DL_A7ECE81A1, Traes_6AS_ADA60F1EA, Traes_3B_C1A0BCA34, Traes_5DL_E8A36241B1, Traes_5DL_62B6846F6, TRAES3BF171700010CFD_g, Traes_2AL_F536E14F4, Traes_2AL_4DB4714A6, EPlTAEG00000000699, EPlTAEG00000001040, Traes_1BL_7EC414FDE, Traes_4BL_77C1A9AA5, Traes_3AL_A5EE04388, Traes_2BL_A3EEF39A3, Traes_2AL_374BA02A0,
Traes_1BS_C9ABE2113, Traes_2AL_65F61C257, Traes_7AS_34D476D5D1, Traes_2AL_7C5821A85, TRAES3BF272100020CFD_g, Traes_3AL_5946AE666, Traes_6AL_27E51A742, Traes_7BS_E68B446FB, Traes_6AS_91025C627, TRAES3BF007600040CFD_g, Traes_3DL_A7FEA32B2, Traes_2AS_FC3F1F39A, Traes_6BL_80560E411, Traes_2BL_F83F97E3C, Traes_3DL_8E8FC1139, Traes_3AL_628B3DF4F, Traes_7AL_B3856EBB0, TRAES3BF021800010CFD_g, Traes_1AL_0631D049F, Traes_1DL_0691DDDB8, Traes_3DS_81565F023, Traes_2BL_FEE68EF64, Traes_5BL_D3522B495, Traes_6BL_B140FB3BB, Traes_3DL_91DF64B36,
TRAES3BF096900030CFD_g, Traes_5DL_ACE40E8ED, Traes_5AL_37D1F4150, EPlTAEG00000008403, TRAES3BF024300020CFD_g, Traes_4AS_3AD486B1A, Traes_5BL_2CA9280E2, EPlTAEG00000000427, Traes_5BL_C18A5BEAF, Traes_4AL_AAF1F0F43, Traes_4BL_E12FA6C4D, Traes_4BS_15214E5A9, Traes_4DS_3DB6EAE17, Traes_6DL_E2E8047EE, Traes_4BS_0E622D4D5, Traes_4AL_4379980D7, Traes_2BL_D825E747B, Traes_5BL_B7A9A15FF, Traes_6AS_FDAA3C689, Traes_6DL_7FBDCD7EC, Traes_3DS_23204CB18, Traes_2AS_DA8406E8C, Traes_5BL_CEF07DD751, Traes_5BL_72A02606C, Traes_2BL_C10FB38C2,
Traes_4AS_6F06D25AB, Traes_6AL_9B90880D5, Traes_3AL_CE9210388, Traes_5DL_4AD743806, Traes_7BS_DD535BC94, EPlTAEG00000004911, Traes_1DL_2146C3C8A, Traes_6AL_C711B0791, Traes_7AL_C8617C96B, TRAES3BF043100010CFD_g, TRAES3BF048800050CFD_g, EPlTAEG00000004250, Traes_6BL_49FFF1BC6, Traes_5BL_C3B6190391, Traes_7DL_E71974C9D, EPlTAEG00000009549, Traes_1AL_B77FFBAFC, EPlTAEG00000002069, Traes_4BL_583FB9B6A, Traes_5DL_B4752381D, Traes_3AS_AE28A51DB, Traes_7BL_4FC7BECC8, EPlTAEG00000006068, EPlTAEG00000001449, Traes_5BL_B1F704307,
Traes_7AS_8C95FB0EF, Traes_1BS_8EFC73EDC, Traes_1BS_D921105E8, Traes_1BL_5AD1617A8, Traes_6AS_6618A2CE8, Traes_3AS_A657A936E, Traes_2AL_996BA2DD5, Traes_5DL_46901C98E, Traes_2BL_781BA1506, TRAES3BF110200030CFD_g, Traes_2BS_4FF04951F, Traes_4AS_6B13DB8D8, Traes_7DS_36B6FFC36, Traes_2DL_7D9B268A1, Traes_4BS_749EEDDB6, Traes_2AS_20038A755, Traes_2BL_4C9714DB7, Traes_2AS_EE0415127, Traes_2BL_08B2723A8, Traes_1DS_8F418C87C, Traes_6BL_E2F8DAB34, Traes_5DL_7B9A37F48, Traes_4DS_374DADA2A, Traes_5AS_DD6B14864, Traes_5DS_60405F11E,
Traes_2AL_FC9127430, Traes_3DS_9C173AB38, TRAES3BF053500090CFD_g, Traes_2BS_CA799E2B9, Traes_4BL_7091749BF, Traes_4BL_3F28119E9, Traes_5BS_791B1D58E, Traes_4BS_B7B7EFF37, TRAES3BF154600050CFD_g, Traes_1AL_4476835E0, Traes_3B_E662B6CB2, Traes_1BL_E4DAE6E41, Traes_4DS_FB62AE30B, Traes_1AL_B3161C4EC, Traes_6BL_BB004AB8B, EPlTAEG00000007941, Traes_2BS_BA3E89879, Traes_6DS_F565B42E9, EPlTAEG00000004937, Traes_4DS_A87C1A2EF, Traes_7BS_D8ADB2CC1, Traes_5DS_922F3F6EA, Traes_3AL_AC7812894, Traes_4BL_5D0BF4744, EPlTAEG00000001826,
TRAES3BF049900010CFD_g, Traes_3DS_17204FECA, Traes_6AS_09FDBCC99, Traes_5BL_4BD83234B, TRAES3BF005600050CFD_g, Traes_6DL_ACF8C255B, Traes_1AS_D8E37233E, EPlTAEG00000007176, Traes_2AS_3947F19A9, Traes_7AS_A76DA5B22, Traes_1BS_BEE85FC1F, Traes_5DL_5ECA6F5B4, TRAES3BF092200020CFD_g, Traes_1BL_13F64EEE2, Traes_4BS_08F3A9D92, Traes_4BS_0E8412517, TRAES3BF008700050CFD_g, Traes_1BL_3FE9CCE71, TRAES3BF044200090CFD_TG, Traes_2AS_8DFB6E107, TRAES3BF061600090CFD_g, TRAES3BF043500030CFD_TG, Traes_3DS_BBC3A1CDB, TRAES3BF036000120CFD_g, Traes_5AL_A310D5FA2,
Traes_2DS_AB9474ABB, Traes_4DL_572286037, EPlTAEG00000006592, Traes_5AL_385340B4A, Traes_2DL_AD551D884, TRAES3BF109900020CFD_g, Traes_6DL_4196D1C2B, EPlTAEG00000003189, Traes_2AL_6949EAB31, Traes_5DS_B08C58870, TRAES3BF105900010CFD_g, Traes_2DL_17CD1CEB6, EPlTAEG00000004601, Traes_1AS_462C8AC79, Traes_2DL_C88D1A741, EPlTAEG00000001026, Traes_5DL_54FD98271, Traes_5BL_A37E30ED0, Traes_1AL_BAD733E34, Traes_7DL_CE37E2AF1, Traes_6DS_92E3C3B7E, EPlTAEG00000005648, Traes_1BL_386F2C588, Traes_1AL_FCD002830, Traes_7DL_037F2A4F4,
TRAES3BF027700170CFD_g, Traes_2DS_7A76611B3, TRAES3BF113300110CFD_g, Traes_4BS_B38C92CDF, Traes_4AS_A760C0F1F, TRAES3BF010700020CFD_g, Traes_1AS_7CB2CE2FF, EPlTAEG00000007560, Traes_1AL_8C0773C5E, Traes_5BL_16BBA3CD1, Traes_7DL_8AC1ACA75, Traes_1DS_144F4F9CE, Traes_4DL_7D38DE0EF, Traes_5DL_6E81BE289, Traes_2BL_D91AE6882, Traes_3DL_A3F6858D0, TRAES3BF043700120CFD_g, Traes_6AL_D689C01A3, Traes_3DS_6BA59318A, Traes_5BL_A6DE99898, EPlTAEG00000002319, Traes_6DL_8321336E2, EPlTAEG00000003875, Traes_3B_37A6E38A6, Traes_3AS_A3FC93C65,
Traes_2AL_E3E85F489, Traes_5BL_3747CBE22, Traes_6DL_11D060B98, Traes_5DL_548E591F2, EPlTAEG00000005051, Traes_7AL_76E80637B, TRAES3BF034700020CFD_g, Traes_7AL_EF4F0C73A, Traes_3AL_ACB2EF4831, EPlTAEG00000006925, Traes_7AL_72FC917EF, TRAES3BF033900030CFD_g, Traes_2AL_E0AB32412, Traes_1DS_C6BE97C0E, Traes_2DL_C1D6ECEF1, Traes_3AL_E98A62CD41, Traes_2DL_66F9CEA3C, Traes_1DL_D7AF9D2EC, Traes_3AL_D19BE3FD1, Traes_2DS_11DCCC70F, Traes_6DS_50E0A27BF, EPlTAEG00000003419, EPlTAEG00000008842, Traes_4DS_27CCFA657, Traes_1BL_B089A3514,
Traes_5BL_BFF0FD47D, Traes_6AS_0D50E58F7, Traes_6AL_697008F53, Traes_5BL_D403CBCC6, Traes_2AL_520A5B957, Traes_2BL_59EF42319, Traes_7BL_7F1C7B665, Traes_7BS_0F8065DCB, Traes_7DL_C735A1BD7, EPlTAEG00000007752, Traes_2AS_621B8FE92, Traes_6DL_1771274D6, Traes_5DL_2F51D5DD5, Traes_4DL_78705D128, Traes_5DL_549F71D6B, Traes_3AL_ACB2EF483, Traes_2AS_DB343687E, Traes_7AS_D6C8300AA, TRAES3BF008500080CFD_g, Traes_5BL_8D6C8E27F, Traes_6DL_72B868150, Traes_4DL_10A084C82, Traes_1DL_2B4ACCA61, Traes_5DL_2EF28DE96, Traes_2BS_956489811,
TRAES3BF173900090CFD_g, EPlTAEG00000001397, EPlTAEG00000005962, Traes_5BS_795D8A154, Traes_7AS_B16A72F4C, Traes_5BL_370D667EC, Traes_2BL_09203BD51, Traes_2BL_84018B863, Traes_6AL_28170CCF0, Traes_2AS_28A37E79A, Traes_2BS_202CA43CE, Traes_2BL_E81D59487, Traes_6BS_1307DB61B, TRAES3BF013700040CFD_g, Traes_1AL_AFCB4BBC6, Traes_7AL_96766587F, TRAES3BF056300020CFD_g, Traes_6AS_447C71E5B, Traes_5BL_C00EAE7B3, Traes_2AL_902AE3FEC, TRAES3BF280300020CFD_g, TRAES3BF091600010CFD_g, Traes_2BS_A5CC7DDDD, EPlTAEG00000006877, TRAES3BF098800020CFD_RG,
TRAES3BF059600080CFD_g, Traes_4DL_7B3C253CC, Traes_2BS_968FEA08B, Traes_7BL_4C104BF39, Traes_2AL_5E50C3B50, Traes_4AL_7E93C2ECA, Traes_3B_015E03A1B, Traes_2DL_641AE035B1, Traes_4BS_7F68A0103, Traes_7DL_30B685267, Traes_3DL_B54482EB9, Traes_7AL_13357E3DA, Traes_5BL_2226B7CED, Traes_4BL_87E61A2A8, Traes_2DL_997FE1AE4, Traes_3AL_C105DFB9B, Traes_7BL_FD1E970C5, Traes_6AL_EF0BCD705, EPlTAEG00000001324, Traes_4DL_AB716998C, Traes_4BL_D75271319, TRAES3BF132100010CFD_g, Traes_2BS_4F5812F62, TRAES3BF003300030CFD_g, Traes_5AL_06FC92C3B,
Traes_6BS_72195F823, Traes_6AS_F292A3309, EPlTAEG00000005121, Traes_2BL_A15EAEBA6, Traes_2BL_FFF96039E, Traes_6AL_852EA2EE1, EPlTAEG00000007661, EPlTAEG00000002687, Traes_4AL_67066C7A8, EPlTAEG00000008037, Traes_1AS_E83292840, Traes_3DS_62C657A01, EPlTAEG00000007770, Traes_7BS_4A1FFE902, Traes_1AL_F12A4B1F5, Traes_4AL_D60A39314, Traes_3B_FBF298A76, Traes_2AS_6269D889E, Traes_3AL_6F38E7095, Traes_5DS_1825410CB, Traes_2BL_1A28DC63E, Traes_2AS_D31D7AAF5, TRAES3BF099600040CFD_g, Traes_6BS_EC2C40846, Traes_3DL_EA56A3E97

Regulon: Traes_5DL_96F9EED93 targets
